DTTP biosynthesis in Caulobacter zeae

Class: Pyrimidine metabolism. Proteins placed by automatic annotation (unreviewed entries).

Member: thymidylate synthase (EC 2.1.1.45). Genes: thyA (SGCZBJ_03095, A0A2N5DR02)
  dUMP + (6R)-5,10-methylene-5,6,7,8-tetrahydrofolate = 7,8-dihydrofolate + dTMP [RHEA:12104]
